2490855.3 (emmamglass/ProbioticsAndWomensHealth): Aminobenzoate degradation
Organism: Lachnoanaerobaculum gingivalis
4 reactions and 9 genes.
The model file names no subsystems; reactions are grouped by the subsystem or pathway that their identifiers have in BiGG, VMH, KEGG or MetaCyc, so a group may be only a fragment of its pathway.
Gene identifiers with a prefix, such as lua:D4A81_11735, appear to be sequence matches in KEGG and can belong to other species.

1. 3-hydroxy-5-oxohexanoyl-CoA:acetate CoA-transferase, EC 2.8.3.-, 2.8.3.8
   3-Hydroxy-5-oxohexanoate + Acetyl-CoA ⇌ 3-Hydroxy-5-oxohexanoyl-CoA + Acetate  (cytosol)
   Genes: lua:D4A81_11735 or lua:D4A81_11740

2. Acylamide aminohydrolase, EC 3.5.1.4
   Benzamide + H2O → Benzoate + NH3  (cytosol)
   Genes: fbt:D770_25305 or lagg:B0E33_10030 or vei:Veis_0353 or lbw:C3V36_01925

3. vanillin:NAD oxidoreductase, EC 1.2.1.67
   Vanillin + H2O + NAD ⇌ Vanillate + NADH + 2 H+  (cytosol)
   Genes: pstg:E8M01_18255 or phr:C6569_00880

4. (S)-2-Hydroxy-2-Phenylacetate:Acceptor 2-Oxidoreductase, EC 1.1.99.31
   (S)-Mandelate + FMN ⇌ Benzoylformate + FMNH2  (cytosol)
   Genes: bhm:D558_0941